Organism: Oryza rufipogon

Inferred computationally, by protein orthology, from the curated rice pathway; names of forms and residue numbers follow that pathway's proteins.

Steps, following the curated links (steps without a link are placed after those that make their inputs):

Step 1: Sterol 14-demethylase
NADPH + O2 + obtusifoliol + H+ → H2O + NADP+ + HCOOH + (4alpha)-methyl-(5alpha)-ergosta-8,14,24(28)-trien-3beta-ol
Takes place in: cytosol
Enzyme or catalyst: Sterol 14-demethylase., sterol 14-demethylase activity (EC 1.14.14.154)
Where:
  HCOOH = formate
  Sterol 14-demethylase. = any of ORUFI07G19810, ORUFI05G17800
Followed by: step 2

Step 2: (4alpha)-methyl-(5alpha)-ergosta-8,14,24(28)-trien-3beta-ol+NADPH->4alpha-methylfecosterol+NADP+
(4alpha)-methyl-(5alpha)-ergosta-8,14,24(28)-trien-3beta-ol + NADPH → 4alpha-methylfecosterol + NADP+
Takes place in: cytosol
Enzyme or catalyst: Delta(14)-sterol reductase, Delta14-sterol reductase activity (EC 1.3.1.70)
Where:
  Delta(14)-sterol reductase = any of ORUFI01G16510, ORUFI09G21440
Followed by: step 3

Step 3: 4alpha-methylfecosterol->24-methylenelophenol
4alpha-methylfecosterol → 24-methylenelophenol
Takes place in: cytosol
Enzyme or catalyst: ORUFI01G00230, cholestenol delta-isomerase activity (EC 5.3.3.5)
Where:
  24-methylenelophenol = 24-methylidenelophenol
Followed by: step 4

Step 4: 24-methylenesterol C-methyltransferase
24-methylenelophenol + AdoMet → 24-ethylidenelophenol + AdoHcy
Takes place in: cytosol
Enzyme or catalyst: ORUFI03G02570, 24-methylenesterol C-methyltransferase activity (EC 2.1.1.143)
Where:
  AdoMet = S-adenosyl-L-methionine zwitterion
  24-ethylidenelophenol = (Z)-24-ethylidenelophenol
  AdoHcy = S-adenosyl-L-homocysteine zwitterion

Step 5: Farnesyl-diphosphate farnesyltransferase
FAPP → PPi + PSQPP
Takes place in: cytosol
Enzyme or catalyst: Squalene synthase, obsolete farnesyl-diphosphate farnesyltransferase activity (EC 2.5.1.21)
Where:
  FAPP = 2-trans,6-trans-farnesyl diphosphate(3-)
  PSQPP = presqualene diphosphate
  Squalene synthase = any of ORUFI07G06410, ORUFI03G39610
Followed by: step 6

Step 6: presqualene diphosphate+NAD(P)H->squalene+NAD(P)++diphosphate
PSQPP + NAD(P)H → SQNE + NAD(P)+ + PPi
Takes place in: cytosol
Enzyme or catalyst: Squalene synthase, obsolete farnesyl-diphosphate farnesyltransferase activity (EC 2.5.1.21)
Where:
  NAD(P)H = any of NADH, NADPH
  SQNE = squalene
  NAD(P)+ = any of NAD+, NADP+

Step 7: S-adenosyl-L-methionine+cycloartenol->S-adenosyl-L-homocysteine+24-methylenecycloartenol
AdoMet + cycloartenol → AdoHcy + 24-methylenecycloartenol
Takes place in: cytosol
Enzyme or catalyst: ORUFI07G06750, sterol 24-C-methyltransferase activity (EC 2.1.1.41)

Step 8: 5-dehydro episterol+NADPH->24-methylenecholesterol+NADP+
5-dehydro episterol + NADPH → 24-methylenecholesterol + NADP+
Takes place in: cytosol
Enzyme or catalyst: ORUFI02G16580, 7-dehydrocholesterol reductase activity (EC 1.3.1.21)

Members (10): ORUFI01G00230, ORUFI01G16510, ORUFI02G16580, ORUFI03G02570, ORUFI03G39610, ORUFI05G17800, ORUFI07G06410, ORUFI07G06750, ORUFI07G19810, ORUFI09G21440

These steps make up the pathway: Sterol biosynthesis
Plant Reactome R-ORU-1119370; GO: sterol biosynthetic process (GO:0016126)

Parent pathway: Secondary metabolism